MapMan bin: RNA processing > RNA surveillance > exosome complex > associated co-factor activities > Nuclear Exosome Targeting (NEXT) activation complex > RNA helicase component MTR4/HEN2
Species: Quercus lobata
Database: MapMan bin assignment (PLAZA 5.0)
Identifier: 16.4.1.2.3.1
Parent bin: RNA processing > RNA surveillance > exosome complex > associated co-factor activities > Nuclear Exosome Targeting (NEXT) activation complex

Genes assigned to this bin (2):
- QL11p008827
- QL02p068499
